Organism: Sula dactylatra. Proteins placed by automatic annotation (unreviewed entries).

Sub-pathway: betaine aldehyde from choline (cytochrome c reductase route)
Step 1 of 1: choline dehydrogenase (EC 1.1.99.1). Genes: Chdh (SULDAC_R02706, A0A851AJW3)
  choline + A = betaine aldehyde + AH2 [RHEA:17433]

Pathway: betaine biosynthesis via choline pathway (amine and polyamine biosynthesis) in Sula dactylatra.
